Tricarboxylic acid cycle in Geovibrio thiophilus

Class: Carbohydrate metabolism. Proteins placed by automatic annotation (unreviewed entries).

Sub-pathway: isocitrate from oxaloacetate
Step 2 of 2: aconitate hydratase (EC 4.2.1.3). Genes: acnA (EP073_07180, A0A410JYR5)
  citrate = D-threo-isocitrate [RHEA:10336]
Step 2 of 2: aconitate hydratase (EC 4.2.1.3); 2-methylisocitrate dehydratase (EC 4.2.1.99). Genes: acnB (EP073_12335, A0A3R5V2S5)
  citrate = D-threo-isocitrate [RHEA:10336]
  (2S,3R)-3-hydroxybutane-1,2,3-tricarboxylate = 2-methyl-cis-aconitate + H2O [RHEA:17941]

Sub-pathway: succinate from succinyl-CoA (ligase route)
Step 1 of 1: succinate--CoA ligase (ADP-forming) (EC 6.2.1.5); succinate--CoA ligase (GDP-forming) (EC 6.2.1.4). Genes: sucC (EP073_12325, A0A3R5V0F6), sucD (EP073_12320, A0A3R6AZK3)
  succinate + ATP + CoA = succinyl-CoA + ADP + phosphate [RHEA:17661]
  GTP + succinate + CoA = succinyl-CoA + GDP + phosphate [RHEA:22120]

Sub-pathway: fumarate from succinate (eukaryal route)
Step 1 of 1: succinate dehydrogenase (EC 1.3.5.1). Genes: sdhA (EP073_05240, A0A3R5V0U2)
  a quinone + succinate = fumarate + a quinol [RHEA:40523]

Sub-pathway: (S)-malate from fumarate
Step 1 of 1: fumarate hydratase (EC 4.2.1.2). Genes: fumC (EP073_12370, A0A3R5X4E1)
  (S)-malate = fumarate + H2O [RHEA:12460]

Not placed at a step:
Other members. Genes: EP073_11180 (A0A3R5UZ11)
